Organism: Oceanicola granulosus HTCC2516. Proteins placed by automatic annotation (unreviewed entries).

Sub-pathway: IMP from 5-formamido-1-(5-phospho-D-ribosyl)imidazole-4-carboxamide
Step 1 of 1: IMP cyclohydrolase (EC 3.5.4.10); phosphoribosylaminoimidazolecarboxamide formyltransferase (EC 2.1.2.3). Genes: purH (OG2516_10261, Q2CKF1)
  IMP + H2O = 5-formamido-1-(5-phospho-D-ribosyl)imidazole-4-carboxamide [RHEA:18445]
  (6R)-10-formyltetrahydrofolate + 5-amino-1-(5-phospho-beta-D-ribosyl)imidazole-4-carboxamide = 5-formamido-1-(5-phospho-D-ribosyl)imidazole-4-carboxamide + (6S)-5,6,7,8-tetrahydrofolate [RHEA:22192]

Sub-pathway: N(1)-(5-phospho-D-ribosyl)glycinamide from 5-phospho-alpha-D-ribose 1-diphosphate
Step 1 of 2: amidophosphoribosyltransferase (EC 2.4.2.14). Genes: purF (OG2516_04718, Q2CAR7)
  5-phospho-beta-D-ribosylamine + L-glutamate + diphosphate = 5-phospho-alpha-D-ribose 1-diphosphate + L-glutamine + H2O [RHEA:14905]
Step 2 of 2: phosphoribosylamine--glycine ligase (EC 6.3.4.13). Genes: purD (OG2516_15080, Q2CEP9)
  5-phospho-beta-D-ribosylamine + glycine + ATP = N(1)-(5-phospho-beta-D-ribosyl)glycinamide + ADP + phosphate + H(+) [RHEA:17453]

Sub-pathway: N(2)-formyl-N(1)-(5-phospho-D-ribosyl)glycinamide from N(1)-(5-phospho-D-ribosyl)glycinamide (10-formyl THF route)
Step 1 of 1: phosphoribosylglycinamide formyltransferase 1 (EC 2.1.2.2). Genes: purN (OG2516_06202, Q2CDC4)
  N(1)-(5-phospho-beta-D-ribosyl)glycinamide + (6R)-10-formyltetrahydrofolate = N(2)-formyl-N(1)-(5-phospho-beta-D-ribosyl)glycinamide + (6S)-5,6,7,8-tetrahydrofolate + H(+) [RHEA:15053]

Sub-pathway: 5-amino-1-(5-phospho-D-ribosyl)imidazole from N(2)-formyl-N(1)-(5-phospho-D-ribosyl)glycinamide
Step 1 of 2: phosphoribosylformylglycinamidine synthase (EC 6.3.5.3). Genes: purL (OG2516_02948, Q2CA02), purS (OG2516_06147, Q2CDD5)
  N(2)-formyl-N(1)-(5-phospho-beta-D-ribosyl)glycinamide + L-glutamine + ATP + H2O = 2-formamido-N(1)-(5-O-phospho-beta-D-ribosyl)acetamidine + L-glutamate + ADP + phosphate + H(+) [RHEA:17129]
Step 1 of 2: phosphoribosylformylglycinamidine synthase (EC 6.3.5.3); glutaminase (EC 3.5.1.2). Genes: purQ (OG2516_06137, Q2CDD7)
  N(2)-formyl-N(1)-(5-phospho-beta-D-ribosyl)glycinamide + L-glutamine + ATP + H2O = 2-formamido-N(1)-(5-O-phospho-beta-D-ribosyl)acetamidine + L-glutamate + ADP + phosphate + H(+) [RHEA:17129]
  L-glutamine + H2O = L-glutamate + NH4(+) [RHEA:15889]
Step 2 of 2: phosphoribosylformylglycinamidine cyclo-ligase (EC 6.3.3.1). Genes: purM (OG2516_06207, Q2CDC3)
  2-formamido-N(1)-(5-O-phospho-beta-D-ribosyl)acetamidine + ATP = 5-amino-1-(5-phospho-beta-D-ribosyl)imidazole + ADP + phosphate + H(+) [RHEA:23032]

Sub-pathway: 5-amino-1-(5-phospho-D-ribosyl)imidazole-4-carboxylate from 5-amino-1-(5-phospho-D-ribosyl)imidazole (N5-CAIR route)
Step 1 of 2: 5-(carboxyamino)imidazole ribonucleotide synthase (EC 6.3.4.18). Genes: purK (OG2516_17131, Q2CFL7)
  5-amino-1-(5-phospho-beta-D-ribosyl)imidazole + hydrogencarbonate + ATP = 5-carboxyamino-1-(5-phospho-D-ribosyl)imidazole + ADP + phosphate + 2 H(+) [RHEA:19317]
Step 2 of 2: 5-(carboxyamino)imidazole ribonucleotide mutase (EC 5.4.99.18). Genes: purE (OG2516_17126, Q2CFL8)
  5-carboxyamino-1-(5-phospho-D-ribosyl)imidazole + H(+) = 5-amino-1-(5-phospho-D-ribosyl)imidazole-4-carboxylate [RHEA:13193]

Sub-pathway: 5-amino-1-(5-phospho-D-ribosyl)imidazole-4-carboxamide from 5-amino-1-(5-phospho-D-ribosyl)imidazole-4-carboxylate
Step 1 of 2: phosphoribosylaminoimidazolesuccinocarboxamide synthase (EC 6.3.2.6). Genes: purC (OG2516_06152, Q2CDD4)
  5-amino-1-(5-phospho-D-ribosyl)imidazole-4-carboxylate + L-aspartate + ATP = (2S)-2-[5-amino-1-(5-phospho-beta-D-ribosyl)imidazole-4-carboxamido]succinate + ADP + phosphate + 2 H(+) [RHEA:22628]
Step 2 of 2: adenylosuccinate lyase (EC 4.3.2.2). Genes: OG2516_02299 (Q2CHR4)
  N(6)-(1,2-dicarboxyethyl)-AMP = fumarate + AMP [RHEA:16853]
  (2S)-2-[5-amino-1-(5-phospho-beta-D-ribosyl)imidazole-4-carboxamido]succinate = 5-amino-1-(5-phospho-beta-D-ribosyl)imidazole-4-carboxamide + fumarate [RHEA:23920]

Sub-pathway: formate from 10-formyl-5,6,7,8-tetrahydrofolate
Step 1 of 1: formyltetrahydrofolate deformylase (EC 3.5.1.10). Genes: purU (OG2516_13154, Q2CH37)
  (6R)-10-formyltetrahydrofolate + H2O = (6S)-5,6,7,8-tetrahydrofolate + formate + H(+) [RHEA:19833]

Pathway: IMP biosynthesis via de novo pathway (purine metabolism) in Oceanicola granulosus HTCC2516.
